Organism: Natronobacterium gregoryi SP2. Proteins placed by automatic annotation (unreviewed entries).

Sub-pathway: 5-amino-1-(5-phospho-D-ribosyl)imidazole from N(2)-formyl-N(1)-(5-phospho-D-ribosyl)glycinamide
Step 1 of 2: phosphoribosylformylglycinamidine synthase (EC 6.3.5.3). Genes: purS (Natgr_1086, L0AGU6), purL (Natgr_3237, L0AKN4)
  N(2)-formyl-N(1)-(5-phospho-beta-D-ribosyl)glycinamide + L-glutamine + ATP + H2O = 2-formamido-N(1)-(5-O-phospho-beta-D-ribosyl)acetamidine + L-glutamate + ADP + phosphate + H(+) [RHEA:17129]
Step 1 of 2: phosphoribosylformylglycinamidine synthase (EC 6.3.5.3); glutaminase (EC 3.5.1.2). Genes: purQ (Natgr_1085, L0AFV2)
  N(2)-formyl-N(1)-(5-phospho-beta-D-ribosyl)glycinamide + L-glutamine + ATP + H2O = 2-formamido-N(1)-(5-O-phospho-beta-D-ribosyl)acetamidine + L-glutamate + ADP + phosphate + H(+) [RHEA:17129]
  L-glutamine + H2O = L-glutamate + NH4(+) [RHEA:15889]
Step 2 of 2: phosphoribosylformylglycinamidine cyclo-ligase (EC 6.3.3.1). Genes: purM (Natgr_3219, L0ALM1)
  2-formamido-N(1)-(5-O-phospho-beta-D-ribosyl)acetamidine + ATP = 5-amino-1-(5-phospho-beta-D-ribosyl)imidazole + ADP + phosphate + H(+) [RHEA:23032]

Sub-pathway: 5-amino-1-(5-phospho-D-ribosyl)imidazole-4-carboxylate from 5-amino-1-(5-phospho-D-ribosyl)imidazole (N5-CAIR route)
Step 1 of 2: 5-(carboxyamino)imidazole ribonucleotide synthase (EC 6.3.4.18). Genes: purK (Natgr_0869, L0AFB3)
  5-amino-1-(5-phospho-beta-D-ribosyl)imidazole + hydrogencarbonate + ATP = 5-carboxyamino-1-(5-phospho-D-ribosyl)imidazole + ADP + phosphate + 2 H(+) [RHEA:19317]
Step 2 of 2: 5-(carboxyamino)imidazole ribonucleotide mutase (EC 5.4.99.18). Genes: purE (Natgr_0868, L0ADZ0)
  5-carboxyamino-1-(5-phospho-D-ribosyl)imidazole + H(+) = 5-amino-1-(5-phospho-D-ribosyl)imidazole-4-carboxylate [RHEA:13193]

Sub-pathway: 5-amino-1-(5-phospho-D-ribosyl)imidazole-4-carboxamide from 5-amino-1-(5-phospho-D-ribosyl)imidazole-4-carboxylate
Step 1 of 2: phosphoribosylaminoimidazolesuccinocarboxamide synthase (EC 6.3.2.6). Genes: purC (Natgr_1098, L0AGP4)
  5-amino-1-(5-phospho-D-ribosyl)imidazole-4-carboxylate + L-aspartate + ATP = (2S)-2-[5-amino-1-(5-phospho-beta-D-ribosyl)imidazole-4-carboxamido]succinate + ADP + phosphate + 2 H(+) [RHEA:22628]
Step 2 of 2: adenylosuccinate lyase (EC 4.3.2.2). Genes: Natgr_0993 (L0AFL3)
  N(6)-(1,2-dicarboxyethyl)-AMP = fumarate + AMP [RHEA:16853]
  (2S)-2-[5-amino-1-(5-phospho-beta-D-ribosyl)imidazole-4-carboxamido]succinate = 5-amino-1-(5-phospho-beta-D-ribosyl)imidazole-4-carboxamide + fumarate [RHEA:23920]

Sub-pathway: IMP from 5-formamido-1-(5-phospho-D-ribosyl)imidazole-4-carboxamide
Step 1 of 1: IMP cyclohydrolase (EC 3.5.4.10). Genes: purO (Natgr_1767, L0AIG0)
  IMP + H2O = 5-formamido-1-(5-phospho-D-ribosyl)imidazole-4-carboxamide [RHEA:18445]

Sub-pathway: N(1)-(5-phospho-D-ribosyl)glycinamide from 5-phospho-alpha-D-ribose 1-diphosphate
Step 1 of 2: amidophosphoribosyltransferase (EC 2.4.2.14). Genes: purF (Natgr_2174, L0AHG9)
  5-phospho-beta-D-ribosylamine + L-glutamate + diphosphate = 5-phospho-alpha-D-ribose 1-diphosphate + L-glutamine + H2O [RHEA:14905]
Step 2 of 2: phosphoribosylamine--glycine ligase (EC 6.3.4.13). Genes: purD (Natgr_3369, L0AN33)
  5-phospho-beta-D-ribosylamine + glycine + ATP = N(1)-(5-phospho-beta-D-ribosyl)glycinamide + ADP + phosphate + H(+) [RHEA:17453]

Pathway: IMP biosynthesis via de novo pathway (purine metabolism) in Natronobacterium gregoryi SP2.
